7-cyano-7-deazaguanine biosynthesis in Streptomyces colonosanans

Class: Purine metabolism. Proteins placed by automatic annotation (unreviewed entries).

Member: 6-carboxytetrahydropterin synthase (EC 4.1.2.50). Genes: BIV24_26560 (A0A1S2NY74)
  7,8-dihydroneopterin 3'-triphosphate + H2O = 6-carboxy-5,6,7,8-tetrahydropterin + triphosphate + acetaldehyde + 2 H(+) [RHEA:27966]
Member: 7-carboxy-7-deazaguanine synthase (EC 4.3.99.3). Genes: queE (BIV24_26565, A0A1S2NZU2)
  6-carboxy-5,6,7,8-tetrahydropterin + H(+) = 7-carboxy-7-carbaguanine + NH4(+) [RHEA:27974]
Member: 7-cyano-7-deazaguanine synthase (EC 6.3.4.20). Genes: queC (BIV24_26555, A0A1S2NYT2)
  7-carboxy-7-carbaguanine + NH4(+) + 2 ATP = 7-cyano-7-carbaguanine + 2 AMP + 2 diphosphate + 2 H(+) [RHEA:27982]
